A KEGG organism pathway
Organism: Piliocolobus tephrosceles (Ugandan red Colobus) (Eukaryotes > Animals > Mammals > Primates)
The steps and any description are KEGG's general ones. This genome's genes are matched to them by orthology.

## Interactions and regulation (reference wiring, genes placed by orthology)
* PTPRC activates LCK and FYN by dephosphorylation.
* FYN activates LCK and ZAP70 by phosphorylation.
* LCK activates ZAP70 by phosphorylation.
* ZAP70 binds CD247.
* ZAP70 activates MAPK12 group (MAPK12, MAPK14, MAPK13, MAPK11), LAT and LCP2 by phosphorylation.
* CD247 binds FYN (phosphorylation).
* MAPK12 group indirectly activates NFATC2/NFATC1/NFATC3.
* NFATC2/NFATC1/NFATC3 induces expression of IL2, IL4, IL5, IL10, IFNG, CSF2, TNF and CDK4.
* LAT binds GRAP2.
* GRAP2 binds LCP2.
* CD4/CD8A/CD8B binds LCK.
* CD3E binds FYN (phosphorylation).
* CBLB inhibits LCK and FYN by ubiquitination.
* CBLB inhibits ZAP70 by ubiquitination.
* NCK1/NCK2 binds LCP2.
* NCK1/NCK2 activates PAK1 group (PAK1, PAK2, PAK3, PAK4, PAK5, PAK6) by phosphorylation.
* GRB2 binds LAT.
* GRB2 activates SOS1/SOS2.
* SOS1/SOS2 activates RASGRP1.
* RASGRP1 activates KRAS/NRAS.
* KRAS/NRAS acts indirectly on FOS/JUN.
* KRAS/NRAS activates RAF1.
* RAF1 activates MAP2K1/MAP2K2 by phosphorylation.
* MAP2K1/MAP2K2 activates MAPK3/MAPK1 by phosphorylation.
* MAPK3/MAPK1 activates FOS/JUN by phosphorylation.
* FOS/JUN induces expression of IL2, IL4, IL5, IL10, IFNG, CSF2, TNF and CDK4.
* ITK/TEC binds LCP2.
* ITK/TEC activates VAV1/VAV2/VAV3 and PLCG1 by phosphorylation.
* VAV1/VAV2/VAV3 binds LCP2.
* VAV1/VAV2/VAV3 activates CDC42/RHOA.
* PLCG1 binds LCP2 and LAT.
* PLCG1 is linked to PRKCQ and RASGRP1 via Diacylglycerol.
* PLCG1 activates D-myo-Inositol 1,4,5-trisphosphate.
* PRKCQ activates MAP3K7.
* PRKCQ activates CARD11 by phosphorylation.
* MAP3K7 activates IKBKB by phosphorylation.
* IKBKB phosphorylates NFKBIB/NFKBIA/NFKBIE.
* NFKBIB/NFKBIA/NFKBIE dissociates from NFKB1/RELA.
* NFKB1/RELA induces expression of IL2, IL4, IL5, IL10, IFNG, CSF2, TNF and CDK4.
* Calcium cation activates PPP3CB group (PPP3CB, PPP3CC, PPP3CA, PPP3R2, PPP3R1).
* PPP3CB group activates NFATC2/NFATC1/NFATC3 by dephosphorylation.
* PTPN6/PTPN11 binds PDCD1 and CTLA4.
* PTPN6/PTPN11 inhibits ZAP70, CD247 and PIK3CA group (PIK3CA, PIK3CB, PIK3CD, PIK3R1, PIK3R3, PIK3R2) by dephosphorylation.
* PDCD1 activates PPP2CA group (PPP2CA, PPP2CB, PPP2R1A, PPP2R1B, PPP2R2C, PPP2R2A, PPP2R2B, PPP2R3A, PPP2R3C, PPP2R5B, PPP2R5A, PPP2R5C, PPP2R5D, PPP2R5E, 111522076 [PPP2R2], 113219537 [PPP2R2], 113219540 [PPP2R2], 113223584 [PPP2R2], 111534796 [PPP2R3], 113223918 [PPP2R3], 113223920 [PPP2R3], 116418599 [PPP2R3]).
* PPP2CA group inhibits AKT1/AKT3/AKT2 by dephosphorylation.
* AKT1/AKT3/AKT2 inhibits GSK3B by phosphorylation.
* AKT1/AKT3/AKT2 activates MAP3K8 by phosphorylation.
* MAP3K8 activates MAP3K14 by phosphorylation.
* MAP3K14 activates the complex of IKBKB + CHUK by phosphorylation.
* GSK3B inhibits NFATC2/NFATC1/NFATC3 by phosphorylation.
* PIK3CA group is linked to AKT1/AKT3/AKT2 via Phosphatidylinositol-3,4,5-trisphosphate.
* BCL10 binds MAP3K7.
* MAP2K7 activates MAP3K7 and MAPK10/MAPK9/MAPK8 by phosphorylation.
* MAPK10/MAPK9/MAPK8 activates FOS/JUN by phosphorylation.
* ICOS activates CD40LG and PIK3CA group.
* CD28 activates GRB2 and PIK3CA group.

## Genes
* PIK3CA (111521403): phosphatidylinositol 4,5-bisphosphate 3-kinase catalytic subunit alpha isoform [K00922; EC 2.7.1.153]
* PIK3CB (111523340): phosphatidylinositol 4,5-bisphosphate 3-kinase catalytic subunit beta isoform [K00922; EC 2.7.1.153]
* PIK3CD (111544647): phosphatidylinositol 4,5-bisphosphate 3-kinase catalytic subunit delta isoform isoform X1 [K00922; EC 2.7.1.153]
* PLCG1 (111553217): 1-phosphatidylinositol 4,5-bisphosphate phosphodiesterase gamma-1 isoform X1 [K01116; EC 3.1.4.11]
* CDK4 (111541790): cyclin-dependent kinase 4 [K02089; EC 2.7.11.22]
* NFKB1 (111547971): nuclear factor NF-kappa-B p105 subunit isoform X1 [K02580]
* NFKBIB (111554041): NF-kappa-B inhibitor beta isoform X1 [K02581]
* PIK3R1 (111539891): phosphatidylinositol 3-kinase regulatory subunit alpha isoform X1 [K02649]
* PIK3R3 (111548774): phosphatidylinositol 3-kinase regulatory subunit gamma [K02649]
* PIK3R2 (111554247): phosphatidylinositol 3-kinase regulatory subunit beta [K02649]
* GSK3B (111543871): glycogen synthase kinase-3 beta isoform X1 [K03083; EC 2.7.11.26]
* SOS1 (111545353): son of sevenless homolog 1 isoform X1 [K03099]
* SOS2 (111549528): son of sevenless homolog 2 isoform X1 [K03099]
* TNF (111523940): tumor necrosis factor [K03156]
* CD40LG (111531588): CD40 ligand [K03161]
* PPP2R1A (111530328): serine/threonine-protein phosphatase 2A 65 kDa regulatory subunit A alpha isoform [K03456]
* PPP2R1B (111540119): serine/threonine-protein phosphatase 2A 65 kDa regulatory subunit A beta isoform isoform X1 [K03456]
* PPP3CB (111537850): serine/threonine-protein phosphatase 2B catalytic subunit beta isoform isoform X1 [K04348; EC 3.1.3.16]
* PPP3CC (111545684): serine/threonine-protein phosphatase 2B catalytic subunit gamma isoform isoform X1 [K04348; EC 3.1.3.16]
* PPP3CA (111547968): serine/threonine-protein phosphatase 2B catalytic subunit alpha isoform isoform X1 [K04348; EC 3.1.3.16]
* RASGRP1 (111554594): RAS guanyl-releasing protein 1 isoform X1 [K04350]
* 111522076: serine/threonine-protein phosphatase 2A 55 kDa regulatory subunit B delta isoform isoform X1 [K04354]
* PPP2R2C (111539127): protein phosphatase 2, regulatory subunit B, gamma isoform X1 [K04354]
* PPP2R2A (111545723): serine/threonine-protein phosphatase 2A 55 kDa regulatory subunit B alpha isoform isoform X1 [K04354]
* PPP2R2B (111552590): serine/threonine-protein phosphatase 2A 55 kDa regulatory subunit B beta isoform isoform X1 [K04354]
* 113219537: serine/threonine-protein phosphatase 2A 55 kDa regulatory subunit B delta isoform-like isoform X1 [K04354]
* 113219540: serine/threonine-protein phosphatase 2A 55 kDa regulatory subunit B delta isoform-like isoform X1 [K04354]
* 113223584: serine/threonine-protein phosphatase 2A 55 kDa regulatory subunit B delta isoform-like isoform X1 [K04354]
* GRB2 (111542428): growth factor receptor-bound protein 2 [K04364]
* RAF1 (111546904): RAF proto-oncogene serine/threonine-protein kinase isoform X1 [K04366; EC 2.7.11.1]
* MAP2K1 (111548354): dual specificity mitogen-activated protein kinase kinase 1 [K04368; EC 2.7.12.2]
* MAP2K2 (111521954): dual specificity mitogen-activated protein kinase kinase 2 [K04369; EC 2.7.12.2]
* MAPK3 (111525729): mitogen-activated protein kinase 3 isoform X1 [K04371; EC 2.7.11.24]
* MAPK1 (111530673): mitogen-activated protein kinase 1 [K04371; EC 2.7.11.24]
* FOS (111521118): proto-oncogene c-Fos [K04379]
* PPP2CA (111529155): serine/threonine-protein phosphatase 2A catalytic subunit alpha isoform [K04382; EC 3.1.3.16]
* PPP2CB (111544152): serine/threonine-protein phosphatase 2A catalytic subunit beta isoform [K04382; EC 3.1.3.16]
* CDC42 (111547718): cell division control protein 42 homolog [K04393]
* PAK1 (111540806): serine/threonine-protein kinase PAK 1 isoform X1 [K04409; EC 2.7.11.1]
* PAK2 (111544329): serine/threonine-protein kinase PAK 2 [K04410; EC 2.7.11.1]
* MAP3K8 (111546640): mitogen-activated protein kinase kinase kinase 8 isoform X1 [K04415; EC 2.7.11.25]
* MAP3K7 (111538092): mitogen-activated protein kinase kinase kinase 7 isoform X1 [K04427; EC 2.7.11.25]
* MAP2K7 (111522663): dual specificity mitogen-activated protein kinase kinase 7 isoform X1 [K04431; EC 2.7.12.2]
* MAPK10 (111530867): mitogen-activated protein kinase 10 isoform X1 [K04440; EC 2.7.11.24]
* MAPK9 (111535725): mitogen-activated protein kinase 9 isoform X1 [K04440; EC 2.7.11.24]
* MAPK8 (111554538): mitogen-activated protein kinase 8 isoform X1 [K04440; EC 2.7.11.24]
* MAPK12 (111532954): mitogen-activated protein kinase 12 [K04441; EC 2.7.11.24]
* MAPK14 (111542972): mitogen-activated protein kinase 14 isoform X1 [K04441; EC 2.7.11.24]
* MAPK13 (111542973): mitogen-activated protein kinase 13 isoform X1 [K04441; EC 2.7.11.24]
* MAPK11 (111549140): mitogen-activated protein kinase 11 isoform X1 [K04441; EC 2.7.11.24]
* NFATC1 (111551042): nuclear factor of activated T-cells, cytoplasmic 1 isoform X1 [K04446]
* JUN (111523160): transcription factor AP-1 [K04448]
* AKT1 (111538340): RAC-alpha serine/threonine-protein kinase [K04456; EC 2.7.11.1]
* AKT3 (111545216): RAC-gamma serine/threonine-protein kinase isoform X1 [K04456; EC 2.7.11.1]
* AKT2 (111554120): RAC-beta serine/threonine-protein kinase isoform X1 [K04456; EC 2.7.11.1]
* MAP3K14 (111525786): mitogen-activated protein kinase kinase kinase 14 [K04466; EC 2.7.11.25]
* CHUK (111538794): inhibitor of nuclear factor kappa-B kinase subunit alpha isoform X1 [K04467; EC 2.7.11.10]
* RHOA (111555593): transforming protein RhoA [K04513]
* IFNG (111528616): interferon gamma [K04687]
* NFKBIA (111524454): NF-kappa-B inhibitor alpha [K04734]
* RELA (111522422): transcription factor p65 isoform X1 [K04735]
* CSF2 (111527561): granulocyte-macrophage colony-stimulating factor [K05427]
* IL5 (111529520): interleukin 5 [K05428]
* IL2 (111546287): interleukin-2 [K05429]
* IL4 (111529515): interleukin-4 [K05430]
* IL10 (111522811): interleukin 10 [K05443]
* PTPN6 (111555969): tyrosine-protein phosphatase non-receptor type 6 isoform X1 [K05697; EC 3.1.3.48]
* FYN (111547323): tyrosine-protein kinase Fyn isoform X1 [K05703; EC 2.7.10.2]
* VAV1 (111522605): proto-oncogene vav [K05730]
* VAV2 (111523994): guanine nucleotide exchange factor VAV2 isoform X1 [K05730]
* VAV3 (111530126): guanine nucleotide exchange factor VAV3 isoform X1 [K05730]
* PAK3 (111536669): serine/threonine-protein kinase PAK 3 [K05733; EC 2.7.11.1]
* PAK4 (111554067): serine/threonine-protein kinase PAK 4 [K05734; EC 2.7.11.1]
* PAK6 (113219483): serine/threonine-protein kinase PAK 6 isoform X1 [K05735; EC 2.7.11.1]
* PAK5 (111546512): serine/threonine-protein kinase PAK 5 [K05736; EC 2.7.11.1]
* LCK (111547561): tyrosine-protein kinase Lck isoform X1 [K05856; EC 2.7.10.2]
* NFKBIE (111543096): NF-kappa-B inhibitor epsilon [K05872]
* PPP3R2 (111536216): calcineurin subunit B type 2 [K06268]
* PPP3R1 (111550575): calcineurin subunit B type 1 isoform X1 [K06268]
* CD3D (111540206): T-cell surface glycoprotein CD3 delta chain isoform X1 [K06450]
* CD3E (111540204): T-cell surface glycoprotein CD3 epsilon chain [K06451]
* CD3G (111540205): T-cell surface glycoprotein CD3 gamma chain [K06452]
* CD247 (111539295): T-cell surface glycoprotein CD3 zeta chain isoform X1 [K06453]
* CD4 (111555927): T-cell surface glycoprotein CD4 [K06454]
* CD8A (111528203): T-cell surface glycoprotein CD8 alpha chain [K06458]
* CD8B (111528204): T-cell surface glycoprotein CD8 beta chain isoform X1 [K06459]
* CD28 (111547516): T-cell-specific surface glycoprotein CD28 isoform X1 [K06470]
* PTPRC (111550977): receptor-type tyrosine-protein phosphatase C isoform X1 [K06478; EC 3.1.3.48]
* CTLA4 (111547534): cytotoxic T-lymphocyte protein 4 isoform X1 [K06538]
* ICOS (111547550): inducible T-cell costimulator isoform X1 [K06713]
* PDCD1 (111528379): programmed cell death protein 1 isoform X1 [K06744]
* IKBKB (111544093): inhibitor of nuclear factor kappa-B kinase subunit beta isoform X1 [K07209; EC 2.7.11.10]
* PTPN11 (111537181): tyrosine-protein phosphatase non-receptor type 11 isoform X1 [K07293; EC 3.1.3.48]
* ZAP70 (111542212): tyrosine-protein kinase ZAP-70 isoform X1 [K07360; EC 2.7.10.2]
* LCP2 (111547121): lymphocyte cytosolic protein 2 [K07361]
* LAT (111526927): linker for activation of T cells family member 1 [K07362]
* ITK (111547160): tyrosine-protein kinase ITK/TSK [K07363; EC 2.7.10.2]
* TEC (111550933): tyrosine-protein kinase Tec isoform X1 [K07364; EC 2.7.10.2]
* NCK1 (111523347): cytoplasmic protein NCK1 isoform X1 [K07365]
* GRAP2 (111548988): GRB2-related adaptor protein 2 [K07366]
* CARD11 (111523717): caspase recruitment domain-containing protein 11 [K07367]
* BCL10 (111540234): B-cell CLL/lymphoma 10 [K07368]
* MALT1 (111546857): mucosa-associated lymphoid tissue lymphoma translocation protein 1 [K07369; EC 3.4.22.-]
* KRAS (111540622): GTPase KRas isoform X1 [K07827]
* NRAS (111549619): GTPase NRas [K07828]
* 113223191: uncharacterized protein LOC113223191 [K10785]
* 113223192: uncharacterized protein LOC113223192 [K10785]
* 113223196: uncharacterized protein LOC113223196 [K10785]
* 113223197: uncharacterized protein LOC113223197 [K10785]
* 113223207: uncharacterized protein LOC113223207 [K10785]
* 113223208: uncharacterized protein LOC113223208 [K10785]
* 113223211: uncharacterized protein LOC113223211 [K10785]
* 113223212: uncharacterized protein LOC113223212 [K10785]
* PPP2R3A (111523337): serine/threonine-protein phosphatase 2A regulatory subunit B'' subunit alpha [K11583]
* PPP2R3C (111524445): serine/threonine-protein phosphatase 2A regulatory subunit B'' subunit gamma isoform X1 [K11583]
* 111534796: serine/threonine-protein phosphatase 2A regulatory subunit B'' subunit beta-like [K11583]
* 113223918: serine/threonine-protein phosphatase 2A regulatory subunit B'' subunit beta-like [K11583]
* 113223920: serine/threonine-protein phosphatase 2A regulatory subunit B'' subunit beta-like [K11583]
* 116418599: serine/threonine-protein phosphatase 2A regulatory subunit B'' subunit beta-like [K11583]
* PPP2R5B (111522311): serine/threonine-protein phosphatase 2A 56 kDa regulatory subunit beta isoform [K11584]
* PPP2R5A (111537149): serine/threonine-protein phosphatase 2A 56 kDa regulatory subunit alpha isoform isoform X1 [K11584]
* PPP2R5C (111538309): serine/threonine-protein phosphatase 2A 56 kDa regulatory subunit gamma isoform isoform X1 [K11584]
* PPP2R5D (111543057): serine/threonine-protein phosphatase 2A 56 kDa regulatory subunit delta isoform [K11584]
* PPP2R5E (111555700): serine/threonine-protein phosphatase 2A 56 kDa regulatory subunit epsilon isoform isoform X1 [K11584]
* NFATC2 (111521034): nuclear factor of activated T-cells, cytoplasmic 2 isoform X1 [K17332]
* NFATC3 (111541379): nuclear factor of activated T-cells, cytoplasmic 3 isoform X1 [K17333]
* PRKCQ (111554842): protein kinase C theta type isoform X1 [K18052; EC 2.7.11.13]
* NCK2 (111542152): cytoplasmic protein NCK2 isoform X1 [K19862]
* CBLB (111542832): E3 ubiquitin-protein ligase CBL-B isoform X1 [K22517; EC 2.3.2.27]

This pathway is T cell receptor signaling pathway - Piliocolobus tephrosceles (Ugandan red Colobus).
KEGG pathway pteh04660
Class: Organismal Systems > Immune system
